Glycosylphosphatidylinositol (GPI)-anchor biosynthesis - Arabidopsis thaliana (thale cress)
KEGG pathway ath00563
Organism: Arabidopsis thaliana (thale cress) (Eukaryotes > Plants > Eudicots > Mustard family)
Class: Metabolism > Glycan biosynthesis and metabolism

Cell surface proteins can be attached to the cell membrane via the glycolipid structure called glycosylphosphatidylinositol (GPI) anchor. Hundreds of GPI-anchored proteins have been identified in many eukaryotes ranging from protozoa and fungi to mammals. All protein-linked GPI anchors share a common core structure, characterized by the substructure Man (a1-4) GlcN (a1-6) myo-inositol-1P-lipid. Biosynthesis of GPI anchors proceeds in three stages: (i) preassembly of a GPI precursor in the ER membrane, (ii) attachment of the GPI to the C-terminus of a newly synthesized protein in the lumen of the ER, and (iii) lipid remodeling and/or carbohydrate side-chain modifications in the ER and the Golgi. Defects of GPI anchor biosynthesis gene result in a genetic disorder, paroxysmal nocturnal hemoglobinuria.

GPI-anchor biosynthesis, core oligosaccharide (module M00065, partly present):
(1) 1-Phosphatidyl-D-myo-inositol => (GlcNAc)1 (Ino-P)1. UDP-N-acetyl-D-glucosamine + 1-Phosphatidyl-D-myo-inositol <=> UDP + G00143 (R05916, EC 2.4.1.198). Catalysed by phosphatidylinositol N-acetylglucosaminyltransferase subunit A: SETH2 (AT3G45100); phosphatidylinositol N-acetylglucosaminyltransferase subunit H: AT4G35530; phosphatidylinositol N-acetylglucosaminyltransferase subunit C: SETH1 (AT2G34980); phosphatidylinositol N-acetylglucosaminyltransferase subunit Q: AT3G57170; phosphatidylinositol N-acetylglucosaminyltransferase subunit P: AT1G61280, AT2G39445; dolichol phosphate-mannose biosynthesis regulatory protein: DPMS2 (AT1G74340).
(2) (GlcNAc)1 (Ino-P)1 => (GlcN)1 (Ino-P)1. G00143 + H2O <=> G00144 + Acetate (R05917, EC 3.5.1.89). Catalysed by N-acetylglucosaminylphosphatidylinositol deacetylase: AT2G27340, AT3G58130.
(3) (GlcN)1 (Ino-P)1 => (GlcN)1 (Ino(acyl)-P)1. G00144 + Palmitoyl-CoA <=> G00145 + CoA (R05918, EC 2.3.-.-). Catalysed by glucosaminylphosphatidylinositol acyltransferase: AT4G17910.
(4) (GlcN)1 (Ino(acyl)-P)1 => (GlcN)1 (Ino(acyl)-P)1 (Man)1. Dolichyl phosphate D-mannose + G00145 <=> Dolichyl phosphate + G00146 (R05919, EC 2.4.1.-). Catalysed by GPI mannosyltransferase 1 subunit M: PNT1 (AT5G22130); GPI mannosyltransferase 1 subunit X: AT5G46850.
(5) (GlcN)1 (Ino(acyl)-P)1 (Man)1 <=> (GlcN)1 (Ino(acyl)-P)1 (Man)2. G00146 + Dolichyl phosphate D-mannose <=> G13128 + Dolichyl phosphate (R12350, EC 2.4.1.-). Catalysed by GPI mannosyltransferase 2: AT1G11880.
(6) (GlcN)1 (Ino(acyl)-P)1 (Man)2 <=> (GlcN)1 (Ino(acyl)-P)1 (Man)2 (EtN)1 (P)1. G13128 + Phosphatidylethanolamine <=> G00148 + 1,2-Diacyl-sn-glycerol (R12351, EC 2.7.-.-). Catalysed by GPI ethanolamine phosphate transferase 1: AT3G01380.
(7) (GlcN)1 (Ino(acyl)-P)1 (Man)2 (EtN)1 (P)1 => (GlcN)1 (Ino(acyl)-P)1 (Man)3 (EtN)1 (P)1. Dolichyl phosphate D-mannose + G00148 <=> Dolichyl phosphate + G00149 (R05922, EC 2.4.1.-). Catalysed by GPI mannosyltransferase 3: AT5G14850.
(8) (GlcN)1 (Ino(acyl)-P)1 (Man)3 (EtN)1 (P)1 => (GlcN)1 (Ino(acyl)-P)1 (Man)3 (EtN)2 (P)2. Phosphatidylethanolamine + G00149 <=> 1,2-Diacyl-sn-glycerol + G13044 (R08107, EC 2.7.-.-). Catalysed by GPI ethanolamine phosphate transferase 2/3 subunit F: AT1G16040; GPI ethanolamine phosphate transferase 3 subunit O: AT5G17250.
(9) (GlcN)1 (Ino(acyl)-P)1 (Man)3 (EtN)2 (P)2 => (GlcN)1 (Ino(acyl)-P)1 (Man)3 (EtN)3 (P)3. Phosphatidylethanolamine + G13044 <=> 1,2-Diacyl-sn-glycerol + G13152 (R12702, EC 2.7.-.-). Catalysed by GPI ethanolamine phosphate transferase 2/3 subunit F: AT1G16040; ethanolamine phosphate transferase 2 subunit G: AT2G22530.

GPI-anchor remodeling (module M00983, partly present):
(1) C22970 => C22971. C22970 + H2O <=> C22971 + Hexadecanoic acid (R13398, EC 3.-.-.-). Catalysed by GPI inositol-deacylase: AT3G27325.
(2) C22971 => C22963. C22971 + H2O <=> C22963 + Ethanolamine phosphate (R13399, EC 3.1.-.-). Catalysed by ethanolamine phosphate phosphodiesterase: AT1G53710.
(3) C22963 => C22964. C22963 + H2O <=> C22964 + Unsaturated fatty acid (R13394, EC 3.1.1.-). Catalysed by post-GPI attachment to proteins factor 3: AT1G16560, AT5G62130.
(4) C22964 => C22965. Reaction R13396. No gene is listed for this step.

Further reactions:
* (GlcN)1 (Ino(acyl)-P)1 (Man)4 (EtN)1 (P)1 + Phosphatidylethanolamine => (GlcN)1 (Ino(acyl)-P)1 (Man)4 (EtN)2 (P)2. Phosphatidylethanolamine + G00140 <=> 1,2-Diacyl-sn-glycerol + G00141 (R05923, EC 2.7.-.-). Catalysed by GPI ethanolamine phosphate transferase 2/3 subunit F: AT1G16040; GPI ethanolamine phosphate transferase 3 subunit O: AT5G17250.
* (GlcN)1 (Ino(acyl)-P)1 (Man)4 (EtN)2 (P)2 + Phosphatidylethanolamine => (GlcN)1 (Ino(acyl)-P)1 (Man)4 (EtN)3 (P)3. Phosphatidylethanolamine + G00141 <=> 1,2-Diacyl-sn-glycerol + G00151 (R05924, EC 2.7.-.-). Catalysed by GPI ethanolamine phosphate transferase 2/3 subunit F: AT1G16040; ethanolamine phosphate transferase 2 subunit G: AT2G22530.
* C22972 => Hexadecanoic acid + C22966. C22972 + H2O <=> C22966 + Hexadecanoic acid (R12687, EC 3.-.-.-). Catalysed by GPI inositol-deacylase: AT3G27325.
* C22966 => C22967. C22966 + H2O <=> C22967 + Unsaturated fatty acid (R13395, EC 3.1.1.-). Catalysed by post-GPI attachment to proteins factor 3: AT1G16560, AT5G62130.
* Cerotoyl-CoA + C22967 => C22968. C22967 + Cerotoyl-CoA <=> C22968 + CoA (R13397). Catalysed by membrane-bound O-acyltransferase GUP1_2: AT1G57600.

Other genes on the map:
* AT1G08750: Peptidase C13 family [K05290]
* AT1G12730: GPI transamidase subunit PIG-U [K05293]
* AT1G63110: GPI transamidase subunit PIG-U [K05293]
* AT3G07140: GPI transamidase component Gpi16 subunit family protein [K05292]
* AT3G07180: GPI transamidase component PIG-S-like protein [K05291]
* AT5G19130: GPI transamidase component family protein / Gaa1-like family protein [K05289]

Compounds on the reference map, across all species:
Palmitoyl-CoA; Hexadecanoic acid; Ethanolamine phosphate; Phosphatidylethanolamine; Stearoyl-CoA; 1-Phosphatidyl-D-myo-inositol; Cerotoyl-CoA; C22963; C22964; C22965; C22966; C22967; C22968; C22970; C22971; C22972; (GlcN)1 (Ino(acyl)-P)1 (Man)4 (EtN)1 (P)1; (GlcN)1 (Ino(acyl)-P)1 (Man)4 (EtN)2 (P)2; (GlcN)1 (Ino(acyl)-P)1 (Man)4 (EtN)3 (P)3 (protein)1; (GlcNAc)1 (Ino-P)1; (GlcN)1 (Ino-P)1; (GlcN)1 (Ino(acyl)-P)1; (GlcN)1 (Ino(acyl)-P)1 (Man)1; (GlcN)1 (Ino(acyl)-P)1 (Man)2 (EtN)1 (P)1; (GlcN)1 (Ino(acyl)-P)1 (Man)3 (EtN)1 (P)1; (GlcN)1 (Ino(acyl)-P)1 (Man)4 (EtN)3 (P)3; UDP-N-acetyl-D-glucosamine; Dolichyl phosphate D-mannose; 6-(alpha-D-glucosaminyl)-1D-myo-inositol; (GlcN)1 (Ino(acyl)-P)1 (Man)3 (EtN)2 (P)2; (GlcN)1 (Man)3 (EtN)2 (P)2 (protein)1 (Ino-P)1; (GlcN)1 (Ino(acyl)-P)1 (Man)2; (GlcN)1 (Ino(acyl)-P)1 (Man)3 (EtN)3 (P)3 (protein)1; (GlcN)1 (Man)3 (EtN)3 (P)3 (protein)1 (Ino-P)1; (GlcN)1 (Ino(acyl)-P)1 (Man)3 (EtN)3 (P)3; (GalNAc)1 (GlcN)1 (Man)3 (EtN)2 (P)2 (protein)1 (Ino-P)1; (Gal)1 (GalNAc)1 (GlcN)1 (Man)3 (EtN)2 (P)2 (protein)1 (Ino-P)1; (Gal)1 (GalNAc)1 (GlcN)1 (Man)3 (Neu5Ac)1 (EtN)2 (P)2 (protein)1 (Ino-P)1; (GlcN)1 (Man)4 (EtN)3 (P)3 (protein)1 (Ino-P)1; (GlcN)1 (Man)4 (EtN)3 (P)3 (protein)1 (Cer)1 (Ino-P)1; (GlcN)1 (Man)4 (EtN)2 (P)2 (protein)1 (Cer)1 (Ino-P)1; (GlcN)1 (Man)4 (EtN)1 (P)1 (protein)1 (Cer)1 (Ino-P)1; (GlcN)1 (Man)5 (EtN)1 (P)1 (protein)1 (Cer)1 (Ino-P)1; (GlcN)1 (Man)4 (EtN)2 (P)2 (protein)1 (Ino-P)1; (GlcN)1 (Man)4 (EtN)1 (P)1 (protein)1 (Ino-P)1

Related pathways:
* N-Glycan biosynthesis; Glycerophospholipid metabolism

References:
* Eisenhaber B et al. Enzymes and auxiliary factors for GPI lipid anchor biosynthesis and post-translational transfer to proteins. Bioessays 25:367-85 (2003) doi:10.1002/bies.10254
* Kinoshita T and Inoue N. Dissecting and manipulating the pathway for glycosylphos-phatidylinositol-anchor biosynthesis. Curr Opin Chem Biol 4:632-8 (2000) doi:10.1016/S1367-5931(00)00151-4
* Fankhauser C et al. Structures of glycosylphosphatidylinositol membrane anchors from Saccharomyces cerevisiae. J Biol Chem 268:26365-74 (1993) PMID:8253761
* Murakami Y et al. PIG-W is critical for inositol acylation but not for flipping of glycosylphosphatidylinositol-anchor. Mol Biol Cell 14:4285-95 (2003) doi:10.1091/mbc.E03-03-0193
* Benachour A et al. Deletion of GPI7, a yeast gene required for addition of a side chain to the glycosylphosphatidylinositol (GPI) core structure, affects GPI protein transport, remodeling, and cell wall integrity. J Biol Chem 274:15251-61 (1999) doi:10.1074/jbc.274.21.15251
* Tanaka S et al. Inositol deacylation of glycosylphosphatidylinositol-anchored proteins is mediated by mammalian PGAP1 and yeast Bst1p. J Biol Chem 279:14256-63 (2004) doi:10.1074/jbc.M313755200
* Hong Y et al. Human PIG-U and yeast Cdc91p are the fifth subunit of GPI transamidase that attaches GPI-anchors to proteins. Mol Biol Cell 14:1780-9 (2003) doi:10.1091/mbc.E02-12-0794
* Tanaka S et al. [Biosynthesis of GPI-anchored proteins] Tanpakushitsu Kakusan Koso 48:990-6 (2003)
* Kang JY et al. PIG-V involved in transferring the second mannose in glycosylphosphatidylinositol. J Biol Chem 280:9489-97 (2005) doi:10.1074/jbc.M413867200
* Ashida H et al. Mammalian PIG-X and yeast Pbn1p are the essential components of glycosylphosphatidylinositol-mannosyltransferase I. Mol Biol Cell 16:1439-48 (2005) doi:10.1091/mbc.E04-09-0802
* Fujita M. [Biosynthesis and remodeling of GPI-anchored proteins]. Seikagaku 85:985-95 (2013)
* Kinoshita T. [Biochemistry of glycosylphosphatidylinositol (GPI) anchored proteins]. Seikagaku 86:626-36 (2014)
* Fujita M et al. GPI glycan remodeling by PGAP5 regulates transport of GPI-anchored proteins from the ER to the Golgi. Cell 139:352-65 (2009) doi:10.1016/j.cell.2009.08.040
* Kinoshita T and Fujita M. Biosynthesis of GPI-anchored proteins: special emphasis on GPI lipid remodeling. J Lipid Res 57:6-24 (2016) doi:10.1194/jlr.R063313
* Yang G and Banfield DK. Cdc1p is a Golgi-localized glycosylphosphatidylinositol-anchored protein  remodelase. Mol Biol Cell 31:2883-2891 (2020) doi:10.1091/mbc.E20-08-0539
* Kinoshita T. Biosynthesis and biology of mammalian GPI-anchored proteins. Open Biol 10:190290 (2020) doi:10.1098/rsob.190290
